Organism: Aspergillus nidulans FGSC A4. Proteins placed by automatic annotation (unreviewed entries).

Sub-pathway: betaine aldehyde from choline (monooxygenase route)
Step 1 of 1: choline monooxygenase (EC 1.14.15.7). Genes: ANIA_10842 (C8V156), ANIA_08656 (Q5ASS4)
  choline + 2 reduced [2Fe-2S]-[ferredoxin] + O2 + 2 H(+) = betaine aldehyde hydrate + 2 oxidized [2Fe-2S]-[ferredoxin] + H2O [RHEA:17769]

Pathway: betaine biosynthesis via choline pathway (amine and polyamine biosynthesis) in Aspergillus nidulans FGSC A4.
